CTP biosynthesis via de novo pathway in Syntrophotalea acetylenica

Class: Pyrimidine metabolism. Proteins placed by automatic annotation (unreviewed entries).

Sub-pathway: UDP from UMP (UMPK route)
Step 1 of 1: UMP kinase (EC 2.7.4.22). Genes: pyrH (A7E75_14310, A0A1L3GJF3)
  UMP + ATP = UDP + ADP [RHEA:24400]

Sub-pathway: CTP from UDP
Step 2 of 2: CTP synthase (glutamine hydrolyzing) (EC 6.3.4.2). Genes: pyrG (A7E75_14435, A0A1L3GJK3)
  UTP + L-glutamine + ATP + H2O = CTP + L-glutamate + ADP + phosphate + 2 H(+) [RHEA:26426]
  L-glutamine + H2O = L-glutamate + NH4(+) [RHEA:15889]
  UTP + NH4(+) + ATP = CTP + ADP + phosphate + 2 H(+) [RHEA:16597]
